Chorismate biosynthesis in Zymoseptoria tritici ST99CH_3D7

Class: Metabolic intermediate biosynthesis. Proteins placed by automatic annotation (unreviewed entries).

Sub-pathway: chorismate from D-erythrose 4-phosphate and phosphoenolpyruvate
Step 1 of 7: 3-deoxy-7-phosphoheptulonate synthase (EC 2.5.1.54). Genes: ZT3D7_G991 (A0A1X7REJ8)
  D-erythrose 4-phosphate + phosphoenolpyruvate + H2O = 7-phospho-2-dehydro-3-deoxy-D-arabino-heptonate + phosphate [RHEA:14717]
Step 6 of 7: 3-phosphoshikimate 1-carboxyvinyltransferase (EC 2.5.1.19); 3-dehydroquinate synthase (EC 4.2.3.4); 3-dehydroquinate dehydratase (EC 4.2.1.10); shikimate dehydrogenase (NADP(+)) (EC 1.1.1.25); shikimate kinase (EC 2.7.1.71). Genes: ZT3D7_G570 (A0A1X7RDC9)
  3-phosphoshikimate + phosphoenolpyruvate = 5-O-(1-carboxyvinyl)-3-phosphoshikimate + phosphate [RHEA:21256]
  7-phospho-2-dehydro-3-deoxy-D-arabino-heptonate = 3-dehydroquinate + phosphate [RHEA:21968]
  3-dehydroquinate = 3-dehydroshikimate + H2O [RHEA:21096]
  shikimate + NADP(+) = 3-dehydroshikimate + NADPH + H(+) [RHEA:17737]
  shikimate + ATP = 3-phosphoshikimate + ADP + H(+) [RHEA:13121]
Step 7 of 7: chorismate synthase (EC 4.2.3.5). Genes: ZT3D7_G10981 (A0A1X7S811)
  5-O-(1-carboxyvinyl)-3-phosphoshikimate = chorismate + phosphate [RHEA:21020]
